# Steroid degradation - Curtobacterium flaccumfaciens pv. flaccumfaciens P990
KEGG pathway cqf00984
Organism: Curtobacterium flaccumfaciens pv. flaccumfaciens P990 (Prokaryotes > Bacteria > Actinomycetota > Curtobacterium)
Projected from a reference pathway through KEGG orthologs, so not all of it need apply to this organism.
Class: Metabolism > Xenobiotics biodegradation and metabolism

[Reactions]
- 3-[(3aS,4S,5R,7aS)-5-Hydroxy-7a-methyl-1-oxooctahydro-1H-inden-4-yl]-3-oxopropanoyl-CoA => Acetyl-CoA + (3aS,4S,5R,7aS)-5-Hydroxy-7a-methyl-1-oxooctahydro-1H-indene-4-carboxyl-CoA. 3-[(3aS,4S,5R,7aS)-5-Hydroxy-7a-methyl-1-oxooctahydro-1H-inden-4-yl]-3-oxopropanoyl-CoA + CoA <=> (3aS,4S,5R,7aS)-5-Hydroxy-7a-methyl-1-oxooctahydro-1H-indene-4-carboxyl-CoA + Acetyl-CoA (R13479, EC 2.3.1.16). Catalysed by acetyl-CoA acyltransferase: GBG65_16400.
- 9-Carboxy-6-methyl-3,7-dioxononanoyl-CoA => Acetyl-CoA + 7-Carboxy-4-methyl-5-oxoheptanoyl-CoA. 9-Carboxy-6-methyl-3,7-dioxononanoyl-CoA + CoA <=> 7-Carboxy-4-methyl-5-oxoheptanoyl-CoA + Acetyl-CoA (R13483, EC 2.3.1.16). Catalysed by acetyl-CoA acyltransferase: GBG65_16400.
- 3,24-Dioxocholest-4-en-26-oyl-CoA => Propanoyl-CoA + 3-Oxochol-4-en-24-oyl-CoA. 3,24-Dioxocholest-4-en-26-oyl-CoA + CoA <=> 3-Oxochol-4-en-24-oyl-CoA + Propanoyl-CoA (R13467, EC 2.3.1.16). Catalysed by acetyl-CoA acyltransferase: GBG65_16400.
- 3,22-Dioxochol-4-en-24-oyl-CoA => Acetyl-CoA + 3-Oxopregnene-20-carboxyl-CoA. 3,22-Dioxochol-4-en-24-oyl-CoA + CoA <=> 3-Oxopregnene-20-carboxyl-CoA + Acetyl-CoA (R13471, EC 2.3.1.16). Catalysed by acetyl-CoA acyltransferase: GBG65_16400.
